L-histidine degradation into L-glutamate in Cognatilysobacter lacus

Class: Amino-acid degradation. Proteins placed by automatic annotation (unreviewed entries).

Sub-pathway: N-formimidoyl-L-glutamate from L-histidine
Step 2 of 3: urocanate hydratase (EC 4.2.1.49). Genes: hutU (FW784_05990, A0A5D8Z6F9)
  4-imidazolone-5-propanoate = trans-urocanate + H2O [RHEA:13101]
Step 3 of 3: imidazolonepropionase (EC 3.5.2.7). Genes: hutI (FW784_05600, A0A5D8Z639)
  4-imidazolone-5-propanoate + H2O = N-formimidoyl-L-glutamate [RHEA:23660]
